MapMan bin: Redox homeostasis > reactive carbonyl scavenging > oxylipin carbonyl degradation
Species: Glycine max
Database: MapMan bin assignment (MapMan store resource 533)
Identifier: 10.7.1
Parent bin: Redox homeostasis > reactive carbonyl scavenging
Child terms with annotated genes: Redox homeostasis > reactive carbonyl scavenging > oxylipin carbonyl degradation > plastidial oxoene reductase (ceQORH) (4); Redox homeostasis > reactive carbonyl scavenging > oxylipin carbonyl degradation > plastidial alkenal/alkenone oxidoreductase (AOR) (7)

Redox homeostasis > reactive carbonyl scavenging > oxylipin carbonyl degradation > plastidial oxoene reductase (ceQORH) (4):
glyma.08g240200, LOC100782744, LOC100790762, LOC100815485

Redox homeostasis > reactive carbonyl scavenging > oxylipin carbonyl degradation > plastidial alkenal/alkenone oxidoreductase (AOR) (7):
LOC100810816, LOC100817947, LOC100792857, LOC100788619, LOC100791274, LOC100780585, LOC100793908
